Myo-inositol degradation into acetyl-CoA in Lihuaxuella thermophila

Class: Polyol metabolism. Proteins placed by automatic annotation (unreviewed entries).

Sub-pathway: acetyl-CoA from myo-inositol
Step 3 of 7: 3D-(3,5/4)-trihydroxycyclohexane-1,2-dione acylhydrolase (decyclizing) (EC 3.7.1.22). Genes: iolD (SAMN05444955_10741, A0A1H8EM31)
  3D-3,5/4-trihydroxycyclohexane-1,2-dione + H2O = 5-deoxy-D-glucuronate + H(+) [RHEA:25836]
Step 5 of 7: 5-dehydro-2-deoxygluconokinase (EC 2.7.1.92). Genes: iolC (SAMN05444955_10738, A0A1H8EK45)
  5-dehydro-2-deoxy-D-gluconate + ATP = 6-phospho-5-dehydro-2-deoxy-D-gluconate + ADP + H(+) [RHEA:13497]
Step 7 of 7: methylmalonate-semialdehyde dehydrogenase (CoA acylating) (EC 1.2.1.27). Genes: iolA (SAMN05444955_10737, A0A1H8EK13)
  3-oxopropanoate + NAD(+) + CoA + H2O = hydrogencarbonate + acetyl-CoA + NADH + H(+) [RHEA:76615]
  2-methyl-3-oxopropanoate + NAD(+) + CoA + H2O = propanoyl-CoA + hydrogencarbonate + NADH + H(+) [RHEA:20804]
